MapMan bin: Cell division > meiotic recombination > meiotic double strand break initiation > accessory protein (PRD2/MEI4)
Species: Spirodela polyrhiza
Database: MapMan bin assignment (MapMan store resource 545)
Identifier: 13.3.2.3
Parent bin: Cell division > meiotic recombination > meiotic double strand break initiation

Genes assigned to this bin (1):
- spipo12g0048200
